DUMP biosynthesis in Fukomys damarensis

Class: Pyrimidine metabolism. Proteins placed by automatic annotation (unreviewed entries).

Other members. Genes: H920_04164 (A0A091DQK7)
